L-tyrosine biosynthesis in Aulographum hederae CBS 113979

Class: Amino-acid biosynthesis. Proteins placed by automatic annotation (unreviewed entries).

Sub-pathway: (4-hydroxyphenyl)pyruvate from prephenate (NADP(+) route)
Step 1 of 1: prephenate dehydrogenase (NADP(+)) (EC 1.3.1.13). Genes: K402DRAFT_397726 (A0A6G1GMU5)
  prephenate + NADP(+) = 3-(4-hydroxyphenyl)pyruvate + CO2 + NADPH [RHEA:21640]
